Phosphatidylinositol phosphate biosynthesis in Mycobacterium szulgai

Class: Phospholipid metabolism. Proteins placed by automatic annotation (unreviewed entries).

Member. Genes: AWC27_26675 (A0A1X2EMB6)
  a CDP-1,2-diacyl-sn-glycerol + 1D-myo-inositol 3-phosphate = a 1,2-diacyl-sn-glycero-3-phospho-(1D-myo-inositol-3-phosphate) + CMP + H(+) [RHEA:60504]
  1,2-di-(9Z-octadecenoyl)-sn-glycero-3-cytidine-5'-diphosphate + 1D-myo-inositol 3-phosphate = 1,2-di-(9Z-octadecenoyl)-sn-glycero-3-phospho-(1D-myo-inositol-3-phosphate) + CMP + H(+) [RHEA:61216]
